MapMan bin: RNA processing > RNA 3'-end processing > mRNA polyadenylation > Cleavage and Polyadenylation Specificity Factor (CPSF) complex > ubiquitin ligase component PQT3/MPE1
Species: Oryza sativa ssp. japonica
Database: MapMan bin assignment (PLAZA 5.0)
Identifier: 16.3.1.2.8
Parent bin: RNA processing > RNA 3'-end processing > mRNA polyadenylation > Cleavage and Polyadenylation Specificity Factor (CPSF) complex

Genes assigned to this bin (1):
- LOC4348695 (E3 ubiquitin ligase PQT3-like)
